Organism: Lolium perenne
Source: MapMan bin assignment (PLAZA 5.0)

Genes assigned to this bin (1):
- V3.Lp_chr4_0G14816

MapMan bin: Protein biosynthesis > translation initiation > Pre-Initiation Complex (PIC) module > eIF3 mRNA-to-PIC binding complex > component eIF3i
Identifier: 17.4.1.3.9
Parent bin: Protein biosynthesis > translation initiation > Pre-Initiation Complex (PIC) module > eIF3 mRNA-to-PIC binding complex
